Streptococcus dysgalactiae subsp. equisimilis MGCS35828
=======================================================

Carbohydrate-active enzymes of this genome, by CAZy family (locus or protein name [GenBank protein]).
Taxonomy ID: 119602
Lineage: cellular organisms; Bacteria; Bacillati; Bacillota; Bacilli; Lactobacillales; Streptococcaceae; Streptococcus; Streptococcus dysgalactiae group; Streptococcus dysgalactiae
Glycoside Hydrolases (GH) in 32 proteins; GlycosylTransferases (GT) in 16 proteins; Polysaccharide Lyases (PL) in 2 proteins; Carbohydrate Esterases (CE) in 2 proteins; Carbohydrate-Binding Modules (CBM) in 8 proteins

GH1
  ABVA42_07945 [XHW71225.1]
  ABVA42_06630 [XHW70972.1]
  ABVA42_03155 [XHW72211.1]
GH2
  ABVA42_07895 [XHW71215.1]
  ABVA42_07025 (UidA) [XHW71046.1]
GH3
  ABVA42_06990 [XHW71039.1]
GH13
  ABVA42_01830 [XHW71972.1]
  ABVA42_02975 [XHW72178.1]
  ABVA42_10060 (TreC) [XHW71608.1]
  ABVA42_09110 [XHW71433.1]
  ABVA42_01310 (DexB) [XHW71883.1]
GH23
  ABVA42_04975 [XHW72554.1]
GH25
  ABVA42_03325 [XHW72245.1]
GH32
  ABVA42_08975 [XHW71406.1]
GH35
  ABVA42_03625 [XHW72300.1]
GH38
  ABVA42_07965 [XHW71229.1]
GH73
  ABVA42_08770 [XHW71369.1]
  ABVA42_05070 [XHW72571.1]
  ABVA42_04290 [XHW72427.1]
  ABVA42_04295 [XHW72428.1]
GH77
  ABVA42_06490 (MalQ) [XHW70946.1]
GH84
  ABVA42_07950 [XHW71226.1]
GH88
  ABVA42_03475 [XHW72272.1]
GH92
  ABVA42_07935 [XHW71223.1]
GH125
  ABVA42_07960 [XHW71228.1]
GHnc
  ABVA42_01575 [XHW71933.1]
  ABVA42_08935 [XHW71398.1]
  ABVA42_10400 [XHW71669.1]
GT2
  ABVA42_04015 [XHW72373.1]
  ABVA42_02945 [XHW72173.1]
  ABVA42_04005 [XHW72371.1]
  ABVA42_03990 [XHW72368.1]
GT4
  ABVA42_03985 (Cps2T) [XHW72367.1]
  ABVA42_02985 [XHW72180.1]
  ABVA42_02980 [XHW72179.1]
  ABVA42_04030 [XHW72376.1]
GT5
  ABVA42_03830 (GlgA) [XHW72338.1]
GT28
  ABVA42_07540 [XHW71149.1]
GT35
  ABVA42_06485 (GlgP) [XHW70945.1]
GT51
  ABVA42_00765 (Pbp1B) [XHW71785.1]
  ABVA42_09910 (Pbp2A) [XHW71581.1]
  ABVA42_08250 (Pbp1A) [XHW71271.1]
GT119
  ABVA42_03710 [XHW72315.1]
  ABVA42_03360 [XHW72252.1]
PL12
  ABVA42_03455 [XHW72268.1]
CE4
  ABVA42_07095 [XHW71060.1]
CE9
  ABVA42_08420 (NagA) [XHW71304.1]
CBM34+GH13
  ABVA42_06540 [XHW70956.1]
CBM41+CBM41+CBM48+GH13
  ABVA42_01315 [XHW71884.1]
CBM41+CBM48+GH13
  ABVA42_03810 (PulA) [XHW72655.1]
CBM48+GH13
  ABVA42_03815 (GlgB) [XHW72335.1]
CBM50
  ABVA42_02715 [XHW72136.1]
CBM70+PL8
  ABVA42_03505 [XHW72278.1]